Glycine biosynthesis in Pedobacter aquae

Class: Amino-acid biosynthesis. Proteins placed by automatic annotation (unreviewed entries).

Sub-pathway: glycine from L-serine
Step 1 of 1: glycine hydroxymethyltransferase (EC 2.1.2.1). Genes: glyA (FYC62_11500, A0A5C0VJD6)
  (6R)-5,10-methylene-5,6,7,8-tetrahydrofolate + glycine + H2O = (6S)-5,6,7,8-tetrahydrofolate + L-serine [RHEA:15481]
